L-isoleucine biosynthesis in Winogradskyella flava

Class: Amino-acid biosynthesis. Proteins placed by automatic annotation (unreviewed entries).

Sub-pathway: 2-oxobutanoate from L-threonine
Step 1 of 1: threonine ammonia-lyase (EC 4.3.1.19). Genes: ilvA (H7F21_04915, A0A842IRH4)
  L-threonine = 2-oxobutanoate + NH4(+) [RHEA:22108]

Sub-pathway: L-isoleucine from 2-oxobutanoate
Step 1 of 4: acetolactate synthase (EC 2.2.1.6). Genes: ilvB (H7F21_04930, A0A842IQE8), ilvN (H7F21_04925, A0A842IUB3)
  2 pyruvate + H(+) = (2S)-2-acetolactate + CO2 [RHEA:25249]
Step 2 of 4: ketol-acid reductoisomerase (NADP(+)) (EC 1.1.1.86); ketol-acid reductoisomerase [NAD(P)(+)] (EC 1.1.1.383). Genes: ilvC (H7F21_04920, A0A842ISM0)
  (2R)-2,3-dihydroxy-3-methylbutanoate + NADP(+) = (2S)-2-acetolactate + NADPH + H(+) [RHEA:22068]
  (2R,3R)-2,3-dihydroxy-3-methylpentanoate + NADP(+) = (S)-2-ethyl-2-hydroxy-3-oxobutanoate + NADPH + H(+) [RHEA:13493]
Step 3 of 4: dihydroxy-acid dehydratase (EC 4.2.1.9). Genes: ilvD (H7F21_04935, A0A842IN57)
  (2R)-2,3-dihydroxy-3-methylbutanoate = 3-methyl-2-oxobutanoate + H2O [RHEA:24809]
  (2R,3R)-2,3-dihydroxy-3-methylpentanoate = (S)-3-methyl-2-oxopentanoate + H2O [RHEA:27694]
Step 4 of 4: branched-chain-amino-acid transaminase (EC 2.6.1.42). Genes: H7F21_15270 (A0A842IUK3)
  L-leucine + 2-oxoglutarate = 4-methyl-2-oxopentanoate + L-glutamate [RHEA:18321]
  L-isoleucine + 2-oxoglutarate = (S)-3-methyl-2-oxopentanoate + L-glutamate [RHEA:24801]
  L-valine + 2-oxoglutarate = 3-methyl-2-oxobutanoate + L-glutamate [RHEA:24813]
Step 4 of 4: branched-chain-amino-acid transaminase (EC 2.6.1.42). Genes: H7F21_10890 (A0A842IXU6)
  L-isoleucine + 2-oxoglutarate = (S)-3-methyl-2-oxopentanoate + L-glutamate [RHEA:24801]
  L-valine + 2-oxoglutarate = 3-methyl-2-oxobutanoate + L-glutamate [RHEA:24813]
  L-leucine + 2-oxoglutarate = 4-methyl-2-oxopentanoate + L-glutamate [RHEA:18321]
